MapMan bin: Chromatin organisation > histone chaperone activities > HIRA histone chaperone complex
Species: Citrus clementina
Database: MapMan bin assignment (PLAZA 5.0)
Identifier: 12.2.3
Parent bin: Chromatin organisation > histone chaperone activities
Child terms with annotated genes: Chromatin organisation > histone chaperone activities > HIRA histone chaperone complex > component HIRA (1); Chromatin organisation > histone chaperone activities > HIRA histone chaperone complex > component UBN (1); Chromatin organisation > histone chaperone activities > HIRA histone chaperone complex > component CABIN1 (1)

Chromatin organisation > histone chaperone activities > HIRA histone chaperone complex > component HIRA (1):
LOC18034972

Chromatin organisation > histone chaperone activities > HIRA histone chaperone complex > component UBN (1):
LOC18042852

Chromatin organisation > histone chaperone activities > HIRA histone chaperone complex > component CABIN1 (1):
LOC18055037
